L-threonine degradation via oxydo-reductase pathway in Vibrio rumoiensis 1S-45

Class: Amino-acid degradation. Proteins placed by automatic annotation (unreviewed entries).

Sub-pathway: glycine from L-threonine
Step 2 of 2: glycine C-acetyltransferase (EC 2.3.1.29). Genes: kbl (A1QC_11935, A0A1E5E0B2)
  glycine + acetyl-CoA = (2S)-2-amino-3-oxobutanoate + CoA [RHEA:20736]
